One carbon pool by folate - Eshraghiella crossota
KEGG pathway bcro00670
Organism: Eshraghiella crossota (Prokaryotes > Bacteria > Clostridia > Eshraghiella)
Projected from a reference pathway through KEGG orthologs, so not all of it need apply to this organism.
Class: Metabolism > Metabolism of cofactors and vitamins

C1-unit interconversion, prokaryotes (module M00140, complete in this genome)
Step 1: Tetrahydrofolate <=> 5,10-Methylenetetrahydrofolate. 5,10-Methylenetetrahydrofolate + Glycine + H2O <=> Tetrahydrofolate + L-Serine (R00945, EC 2.1.2.1). Catalysed by glycine hydroxymethyltransferase: NQ527_09045.
Step 2: 5,10-Methylenetetrahydrofolate <=> 5,10-Methenyltetrahydrofolate. 5,10-Methylenetetrahydrofolate + NADP+ <=> 5,10-Methenyltetrahydrofolate + NADPH (R01220, EC 1.5.1.5). Catalysed by methylenetetrahydrofolate dehydrogenase (NADP+) / methenyltetrahydrofolate cyclohydrolase: folD (NQ527_08390).
Step 3: 5,10-Methenyltetrahydrofolate <=> 10-Formyltetrahydrofolate. 5,10-Methenyltetrahydrofolate + H2O <=> 10-Formyltetrahydrofolate + H+ (R01655, EC 3.5.4.9). Catalysed by methylenetetrahydrofolate dehydrogenase (NADP+) / methenyltetrahydrofolate cyclohydrolase: folD.
Step 4: 10-Formyltetrahydrofolate <=> Tetrahydrofolate. Tetrahydrofolate + Formate + ATP <=> ADP + Orthophosphate + 10-Formyltetrahydrofolate (R00943, EC 6.3.4.3). Catalysed by formate--tetrahydrofolate ligase: NQ527_08400.

Further reactions
L-Methionine => S-Adenosyl-L-methionine. Orthophosphate + Diphosphate + S-Adenosyl-L-methionine <=> ATP + L-Methionine + H2O (R00177, EC 2.5.1.6). Catalysed by S-adenosylmethionine synthetase: metK (NQ527_00750).
5-Methyltetrahydrofolate <=> Tetrahydrofolate. 5-Methyltetrahydrofolate + L-Homocysteine <=> Tetrahydrofolate + L-Methionine (R00946, EC 2.1.1.13). Catalysed by 5-methyltetrahydrofolate--homocysteine methyltransferase: NQ527_03535.
5,10-Methylenetetrahydrofolate <=> Dihydrofolate. dUMP + 5,10-Methylenetetrahydrofolate <=> Dihydrofolate + dTMP (R02101, EC 2.1.1.45). Catalysed by thymidylate synthase: thyA (NQ527_09455).
Dihydrofolate <=> Tetrahydrofolate. Tetrahydrofolate + NAD+ <=> Dihydrofolate + NADH + H+ (R00936, EC 1.5.1.3). Catalysed by dihydrofolate reductase: NQ527_09450.
Dihydrofolate <=> Tetrahydrofolate. Tetrahydrofolate + NADP+ <=> Dihydrofolate + NADPH + H+ (R00939, EC 1.5.1.3). Catalysed by dihydrofolate reductase: NQ527_09450.
5,10-Methylenetetrahydrofolate => 5-Methyltetrahydrofolate. 5-Methyltetrahydrofolate + NAD+ <=> 5,10-Methylenetetrahydrofolate + NADH + H+ (R07168, EC 1.5.1.54). Catalysed by methylenetetrahydrofolate reductase (NADH): metF (NQ527_03525).
5,10-Methenyltetrahydrofolate => Tetrahydrofolate. 5'-Phosphoribosylglycinamide + 5,10-Methenyltetrahydrofolate + H2O <=> 5'-Phosphoribosyl-N-formylglycinamide + Tetrahydrofolate (R04326, EC 2.1.2.2). Catalysed by phosphoribosylglycinamide formyltransferase 1: purN (NQ527_08875).
10-Formyltetrahydrofolate <=> Tetrahydrofolate. 10-Formyltetrahydrofolate + 5'-Phosphoribosylglycinamide <=> Tetrahydrofolate + 5'-Phosphoribosyl-N-formylglycinamide (R04325, EC 2.1.2.2). Catalysed by phosphoribosylglycinamide formyltransferase 1: purN.
10-Formyltetrahydrofolate <=> Tetrahydrofolate. 10-Formyltetrahydrofolate + 1-(5'-Phosphoribosyl)-5-amino-4-imidazolecarboxamide <=> Tetrahydrofolate + 1-(5'-Phosphoribosyl)-5-formamido-4-imidazolecarboxamide (R04560, EC 2.1.2.3). Catalysed by phosphoribosylaminoimidazolecarboxamide formyltransferase / IMP cyclohydrolase: NQ527_01390.
Folate => Tetrahydrofolate. Tetrahydrofolate + 2 NAD+ <=> Folate + 2 NADH + 2 H+ (R00937, EC 1.5.1.3). Catalysed by dihydrofolate reductase: NQ527_09450.
Folate => Tetrahydrofolate. Tetrahydrofolate + 2 NADP+ <=> Folate + 2 NADPH + 2 H+ (R00940, EC 1.5.1.3). Catalysed by dihydrofolate reductase: NQ527_09450.
Folate <=> Dihydrofolate. Dihydrofolate + NAD+ <=> Folate + NADH + H+ (R02235, EC 1.5.1.3). Catalysed by dihydrofolate reductase: NQ527_09450.
Folate <=> Dihydrofolate. Dihydrofolate + NADP+ <=> Folate + NADPH + H+ (R02236, EC 1.5.1.3). Catalysed by dihydrofolate reductase: NQ527_09450.

Modules complete in this genome
C1-unit interconversion, prokaryotes (M00140)
